A KEGG organism pathway
Organism: Pseudolabrys taiwanensis (Prokaryotes > Bacteria > Alphaproteobacteria > Pseudolabrys)
The steps and any description are KEGG's general ones. This genome's genes are matched to them by orthology.

Reaction sequence 1:
(1) Nitrate <=> Nitrite. Nitrite + Acceptor + H2O <=> Nitrate + Reduced acceptor (R00798, EC 1.7.99.-). Catalysed by nitrate reductase / nitrite oxidoreductase, alpha subunit: DW352_20315; nitrate reductase / nitrite oxidoreductase, beta subunit: narH (DW352_20320); assimilatory nitrate reductase catalytic subunit: DW352_23130; nitrate reductase gamma subunit: narI (DW352_20330).
(2) Nitrite => Ammonia. Ammonia + 2 H2O + 6 Oxidized ferredoxin <=> Nitrite + 6 Reduced ferredoxin + 6 H+ (R00790, EC 1.7.7.1). Catalysed by ferredoxin-nitrite reductase: DW352_23120. Alternatively: Ammonia + 3 NAD+ + 2 H2O <=> Nitrite + 3 NADH + 3 H+ (R00787, EC 1.7.1.4). Catalysed by nitrite reductase [NAD(P)H] large subunit: DW352_23115. Alternatively: Ammonia + 3 NADP+ + 2 H2O <=> Nitrite + 3 NADPH + 3 H+ (R00789, EC 1.7.1.4). Catalysed by nitrite reductase [NAD(P)H] large subunit: DW352_23115.

Further reactions:
  Nitrate => Nitrite. Nitrate + Hydroquinone <=> Nitrite + Quinone + H2O (R09497, EC 1.7.5.1). Catalysed by nitrate reductase / nitrite oxidoreductase, alpha subunit: DW352_20315; nitrate reductase / nitrite oxidoreductase, beta subunit: narH; nitrate reductase gamma subunit: narI.
  Ammonia => L-Glutamine. ATP + L-Glutamate + Ammonia <=> ADP + Orthophosphate + L-Glutamine (R00253, EC 6.3.1.2). Catalysed by glutamine synthetase: glnA (DW352_06470), DW352_06510, DW352_17495, DW352_22305.
  L-Glutamate <=> Ammonia. L-Glutamate + NAD+ + H2O <=> 2-Oxoglutarate + Ammonia + NADH + H+ (R00243, EC 1.4.1.2). Catalysed by glutamate dehydrogenase: DW352_19335.
  L-Glutamate <=> Ammonia. L-Glutamate + NADP+ + H2O <=> 2-Oxoglutarate + Ammonia + NADPH + H+ (R00248, EC 1.4.1.13). Catalysed by glutamate synthase (NADPH) large chain: DW352_22935; glutamate synthase (NADPH) small chain: DW352_22930.
  L-Glutamine => L-Glutamate. 2 L-Glutamate + NADP+ <=> L-Glutamine + 2-Oxoglutarate + NADPH + H+ (R00114, EC 1.4.1.13). Catalysed by glutamate synthase (NADPH) large chain: DW352_22935; glutamate synthase (NADPH) small chain: DW352_22930.
  CO2 => HCO3-. HCO3- + H+ <=> CO2 + H2O (R10092, EC 4.2.1.1). Catalysed by carbonic anhydrase: DW352_00375, DW352_19775; carbonic anhydrase: DW352_14865; carbonic anhydrase: DW352_02405.
  HCO3- + Cyanate => Carbamate. Cyanate + H+ + HCO3- <=> CO2 + Carbamate (R03546, EC 4.2.1.104). Catalysed by cyanate lyase: cynS (DW352_09745).
  2-Nitropropane => Nitrite. Ethylnitronate + Oxygen + Reduced FMN <=> Acetaldehyde + Nitrite + FMN + H2O (R00025, EC 1.13.12.16). Catalysed by nitronate monooxygenase: DW352_04115.
  Formamide => Ammonia + Formate. Formamide + H2O <=> Formate + Ammonia (R00524, EC 3.5.1.49). Catalysed by formamidase: DW352_09090.

Other genes on the map:
  DW352_20310: MFS transporter [K02575]
  DW352_09760: nitrate ABC transporter substrate-binding protein [K15576]
  DW352_23100: nitrate ABC transporter substrate-binding protein [K15576]
  ntrB (DW352_09755): (GenBank) nitrate ABC transporter, permease protein [K15577]
  DW352_23105: ABC transporter permease [K15577]
  DW352_09750: ABC transporter ATP-binding protein [K15578; EC 7.3.2.4]
  DW352_23110: ATP-binding cassette domain-containing protein [K15579]

Name of this pathway: Nitrogen metabolism - Pseudolabrys taiwanensis
KEGG pathway ptaw00910
Class: Metabolism > Energy metabolism

Modules complete in this genome:
  Assimilatory nitrate reduction, nitrate => ammonia (M00531)
